Organism: Nothoprocta ornata. Proteins placed by automatic annotation (unreviewed entries).

Sub-pathway: pyridoxal 5'-phosphate from pyridoxal
Step 1 of 1: pyridoxal kinase (EC 2.7.1.35). Genes: Pdxk (NOTORN_R03897, A0A7K7AVS7)
  pyridoxal + ATP = pyridoxal 5'-phosphate + ADP + H(+) [RHEA:10224]
  pyridoxamine + ATP = pyridoxamine 5'-phosphate + ADP + H(+) [RHEA:25104]
  pyridoxine + ATP = pyridoxine 5'-phosphate + ADP + H(+) [RHEA:25108]

Not placed at a step:
Other members. Genes: Pnpo (NOTORN_R05479, A0A7K7BCR0)

Pathway: pyridoxal 5'-phosphate salvage (cofactor metabolism) in Nothoprocta ornata.
